AGORA2 Lachnospiraceae nov ERR1022429: CoA synthesis
Organism: Lachnospiraceae nov ERR1022429
8 reactions and 7 genes.
Reactions are grouped by the subsystem they have in other AGORA2 strains.

1. acyl-carrier protein synthase (ACPS1), EC 2.7.8.7
   apoprotein + CoA → acyl carrier protein + H+ + adenosine 3,5-bismonophosphate(4-)  (cytoplasm)
   Genes: ERR1022429.contigs.RAST.CDS.4409

2. 3-methyl-2-oxobutanoate hydroxymethyltransferase (MOHMT), EC 2.1.2.11
   3-methyl-2-oxobutanoate + H2O + 5,10-Methylenetetrahydrofolate → 2-Dehydropantoate + 5,6,7,8-Tetrahydrofolate  (cytoplasm)
   Genes: ERR1022429.contigs.RAST.CDS.1621

3. 2 dehydropantoate 2 reductase (DPRr), EC 1.1.1.169
   2-Dehydropantoate + H+ + NADPH ⇌ NADP+ + (R)-Pantoate  (cytoplasm)
   Genes: ERR1022429.contigs.RAST.CDS.104

4. Pantothenate Kinase (PNTK), EC 2.7.1.33
   ATP + (R)-Pantothenate → D-4-Phosphopantothenate + ADP + H+  (cytoplasm)
   Genes: ERR1022429.contigs.RAST.CDS.337 or ERR1022429.contigs.RAST.CDS.1787

5. Phosphopantothenate-Cysteine Ligase (PPNCL3), EC 6.3.2.-, 6.3.2.5
   D-4-Phosphopantothenate + ATP + L-cysteine → N-((R)-4-Phosphopantothenoyl)-L-cysteine + AMP + H+ + Diphosphate  (cytoplasm)

6. Phosphopantothenoylcysteine Decarboxylase (PPCDC), EC 4.1.1.36
   N-((R)-4-Phosphopantothenoyl)-L-cysteine + H+ → CO2 + Pantetheine 4-phosphate  (cytoplasm)

7. Phosphopantetheine Adenylyltransferase (Ec 2.7.7.3) (PTPAT)
   ATP + H+ + Pantetheine 4-phosphate → Dephospho-CoA + Diphosphate  (cytoplasm)
   Genes: ERR1022429.contigs.RAST.CDS.1921

8. Dephospho Coenzyme A Kinase (DPCOAK), EC 2.7.1.24
   ATP + Dephospho-CoA → ADP + CoA + H+  (cytoplasm)
   Genes: ERR1022429.contigs.RAST.CDS.1088